2490633.3 (emmamglass/ProbioticsAndWomensHealth): Peptidoglycan biosynthesis
Organism: Streptococcus periodonticum
7 reactions and 9 genes.
The model file names no subsystems; reactions are grouped by the subsystem or pathway that their identifiers have in BiGG, VMH, KEGG or MetaCyc, so a group may be only a fragment of its pathway.
Gene identifiers with a prefix, such as psed:DM292_00360, appear to be sequence matches in KEGG and can belong to other species.

reaction | equation | compartment | EC | gene rule | PMID
Undecaprenyl-diphosphate phosphohydrolase | Bactoprenyl diphosphate + H2O → Undecaprenylphosphate + Phosphate + 2 H+ | cytosol | 3.6.1.27 | psed:DM292_00360 or spei:EHW89_01745 or spei:EHW89_06690 | -
Udpmurac(Oyl-L-Ala-D-Gamma-Glu-L-Lys-D-Ala-D-Ala):Undecaprenyl-Phosphate Phospho-N-Acetylmuramoyl-Pentapeptide-Transferase | UDPMurAc(oyl-L-Ala-D-gamma-Glu-L-Lys-D-Ala-D-Ala) + Undecaprenylphosphate ⇌ MurAc(oyl-L-Ala-D-gamma-Glu-L-Lys-D-Ala-D-Ala)-diphospho- undecaprenol + UMP | cytosol | 2.7.8.13 | spei:EHW89_01645 | -
Udp-N-Acetylmuramoyl-L-Alanyl-Gamma-D-Glutamyl-Meso-2,6-Diaminopimeloyl-D-Alanyl-D-Alanine:Undecaprenyl-Phosphate Phospho-N-Acetylmuramoyl-Pentapeptide-Transferase | Undecaprenylphosphate + UDP-N-acetylmuramoyl-L-alanyl-D-glutamyl-6-carboxy-L-lysyl-D-alanyl- D-alanine ⇌ Undecaprenyl-diphospho-N-acetylmuramoyl-L-alanyl-D-glutamyl-meso-2-6-diaminopimeloyl-D-alanyl-D-alanine + UMP | cytosol | 2.7.8.13 | spei:EHW89_01645 | -
Udp-N-Acetyl-D-Glucosamine:Undecaprenyl-Diphospho-N-Acetylmuramoyl-L-Alanyl-Gamma-D-Glutamyl-Meso-2,6-Diaminopimeloyl-D-Alanyl-D-Alanine 4-Beta-N-Acetylglucosaminlytransferase | Undecaprenyl-diphospho-N-acetylmuramoyl-L-alanyl-D-glutamyl-meso-2-6-diaminopimeloyl-D-alanyl-D-alanine + UDP-N-acetylglucosamine ⇌ Undecaprenyl-diphospho-N-acetylmuramoyl--N-acetylglucosamine-L-ala-D-glu-meso-2-6-diaminopimeloyl-D-ala-D-ala + UDP | cytosol | 2.4.1.227 | spei:EHW89_02155 | -
Udp-N-Acetyl-D-Glucosamine:N-Acetyl-Alpha-D-Muramyl(Oyl-L-Ala-Gamma-D-Glu-L-Lys-D-Ala-D-Ala)-Diphosphoundecaprenol 4-Beta-N-Acetylglucosaminlytransferase | UDP-N-acetylglucosamine + MurAc(oyl-L-Ala-D-gamma-Glu-L-Lys-D-Ala-D-Ala)-diphospho- undecaprenol ⇌ Undecaprenyl-diphospho-N-acetylmuramoyl-(N-acetylglucosamine)-L-alanyl-gamma-D-glutamyl-L-lysyl-D-alanyl-D-alanine + UDP | cytosol | 2.4.1.227 | spei:EHW89_02155 | -
Udp-N-Acetylmuramoyl-L-Alanyl-D-Glutamate:L-Lysine Gamma-Ligase (Adp-Forming) | ATP + L-Lysine + UDP-N-acetylmuramoyl-L-alanyl-D-glutamate → UDP-N-acetylmuramoyl-L-alanyl-D-glutamyl-L-lysine + ADP + Phosphate + H+ | cytosol | 6.3.2.7 | spei:EHW89_02275 | -
Udp-N-Acetylmuramoyl-L-Alanyl-D-Glutamyl-L-Lysine:Alanyl-D-Alanine Ligase (Adp-Forming) | UDP-N-acetylmuramoyl-L-alanyl-D-glutamyl-L-lysine + ATP + Ala-Ala ⇌ UDP-N-acetylmuramoyl-L-alanyl-D-glutamyl-L-lysyl-D-alanyl-D-alanine + ADP + Phosphate + H+ | cytosol | 6.3.2.10 | halk:CUU95_12670 or spei:EHW89_06490 or slac:SKTS_14590 | -